Amino acid catabolism

Organism: Arabidopsis halleri
Source: Plant Reactome R-AHA-5655124; GO: amino acid catabolic process (GO:0009063)

Inferred computationally, by protein orthology, from the curated rice pathway; names of forms and residue numbers follow that pathway's proteins.

Part of: Amino acid metabolism
Child pathways:
- Asparagine degradation I
- Glutamate degradation
- Lysine degradation II
- Phenylalanine degradation III
- Threonine degradation
- tyrosine degradation I
- Proline degradation
- Valine degradation
- Cysteine degradation

Genes (sub-pathways included) (62): g00638, g00639, g00648, g00799, g01268, g01485, g01511, g02670, g04408, g04409, g04574, g04874, g05109, g05111, g05218, g05379, g05661, g06197, g06603, g07375, g07378, g09321, g09342, g09442, g09456, g09951, g10470, g10471, g10792, g11339, g11568, g12878, g13426, g14630, g14631, g15295, g15298, g15299, g16127, g16283, g17186, g17532, g17863, g18237, g19104, g19791, g20210, g21257, g21669, g22344, g22345, g22553, g23832, g24888, g25629, g25820, g25965, g27961, g28624, g29886, g30783, g31791